Galactose metabolism in Teratosphaeria nubilosa

Class: Carbohydrate metabolism. Proteins placed by automatic annotation (unreviewed entries).

Member: galactokinase (EC 2.7.1.6). Genes: EJ03DRAFT_325716 (A0A6G1LEA2)
  alpha-D-galactose + ATP = alpha-D-galactose 1-phosphate + ADP + H(+) [RHEA:13553]
Member: UDP-glucose--hexose-1-phosphate uridylyltransferase (EC 2.7.7.12). Genes: EJ03DRAFT_7469 (A0A6G1LPA7)
  alpha-D-galactose 1-phosphate + UDP-alpha-D-glucose = alpha-D-glucose 1-phosphate + UDP-alpha-D-galactose [RHEA:13989]
Member: UDP-glucose 4-epimerase (EC 5.1.3.2). Genes: EJ03DRAFT_372748 (A0A6G1LEM2)
  UDP-alpha-D-glucose = UDP-alpha-D-galactose [RHEA:22168]
